Organism: Paracoccus zhejiangensis. Proteins placed by automatic annotation (unreviewed entries).

Sub-pathway: L-leucine from 3-methyl-2-oxobutanoate
Step 1 of 4: 2-isopropylmalate synthase (EC 2.3.3.13). Genes: leuA (CX676_08145, A0A2H5EXU5)
  3-methyl-2-oxobutanoate + acetyl-CoA + H2O = (2S)-2-isopropylmalate + CoA + H(+) [RHEA:21524]
Step 2 of 4: 3-isopropylmalate dehydratase (EC 4.2.1.33). Genes: leuD (CX676_10895, A0A2H5EZ82), leuC (CX676_10885, A0A2H5EZ84)
  (2R,3S)-3-isopropylmalate = (2S)-2-isopropylmalate [RHEA:32287]
Step 3 of 4: 3-isopropylmalate dehydrogenase (EC 1.1.1.85). Genes: leuB (CX676_14130, A0A2H5F0T2)
  (2R,3S)-3-isopropylmalate + NAD(+) = 4-methyl-2-oxopentanoate + CO2 + NADH [RHEA:32271]
Step 4 of 4: branched-chain-amino-acid transaminase (EC 2.6.1.42). Genes: ilvE (CX676_12255, A0A2H5EZX8)
  L-isoleucine + 2-oxoglutarate = (S)-3-methyl-2-oxopentanoate + L-glutamate [RHEA:24801]
  L-valine + 2-oxoglutarate = 3-methyl-2-oxobutanoate + L-glutamate [RHEA:24813]
  L-leucine + 2-oxoglutarate = 4-methyl-2-oxopentanoate + L-glutamate [RHEA:18321]

Pathway: L-leucine biosynthesis (amino-acid biosynthesis) in Paracoccus zhejiangensis.
